A KEGG organism pathway
Organism: Secondary endosymbiont of Ctenarytaina eucalypti (Prokaryotes > Bacteria > Enterobacteria > unclassified aphid symbionts)
Derived from the reference map by orthology, which does not show that the pathway is active here.

Reaction sequence 1 (genes listed for only part of it)
Step 1: CO2 + D-Ribulose 1,5-bisphosphate => 3-Phospho-D-glycerate. Reaction R00024. No gene is listed for this step.
Step 2: 3-Phospho-D-glycerate => 3-Phospho-D-glyceroyl phosphate. ATP + 3-Phospho-D-glycerate <=> ADP + 3-Phospho-D-glyceroyl phosphate (R01512, EC 2.7.2.3). Catalysed by phosphoglycerate kinase: A359_06580.
Step 3: 3-Phospho-D-glyceroyl phosphate => D-Glyceraldehyde 3-phosphate. D-Glyceraldehyde 3-phosphate + Orthophosphate + NAD+ <=> 3-Phospho-D-glyceroyl phosphate + NADH + H+ (R01061, EC 1.2.1.12). Catalysed by glyceraldehyde 3-phosphate dehydrogenase (phosphorylating): A359_04540.
Step 4: D-Glyceraldehyde 3-phosphate <=> Glycerone phosphate (R01015, EC 5.3.1.1). Catalysed by triosephosphate isomerase (TIM): A359_07110.
Step 5: D-Glyceraldehyde 3-phosphate + Glycerone phosphate => D-Fructose 1,6-bisphosphate. D-Fructose 1,6-bisphosphate <=> Glycerone phosphate + D-Glyceraldehyde 3-phosphate (R01068, EC 4.1.2.13). Catalysed by fructose-bisphosphate aldolase, class II: A359_06570.
Step 6: D-Fructose 1,6-bisphosphate => D-Fructose 6-phosphate. Reaction R00762. No gene is listed for this step.
Step 7: D-Fructose 6-phosphate + D-Glyceraldehyde 3-phosphate <=> D-Erythrose 4-phosphate + D-Xylulose 5-phosphate (R01067, EC 2.2.1.1). Catalysed by transketolase: A359_03860.
Step 8: D-Erythrose 4-phosphate + Glycerone phosphate => Sedoheptulose 1,7-bisphosphate. Sedoheptulose 1,7-bisphosphate <=> Glycerone phosphate + D-Erythrose 4-phosphate (R01829, EC 4.1.2.13). Catalysed by fructose-bisphosphate aldolase, class II: A359_06570.
Step 9: From the product of step 7: D-Erythrose 4-phosphate + D-Fructose 6-phosphate => Sedoheptulose 7-phosphate + D-Glyceraldehyde 3-phosphate. Sedoheptulose 7-phosphate + D-Glyceraldehyde 3-phosphate <=> D-Erythrose 4-phosphate + D-Fructose 6-phosphate (R08575, EC 2.2.1.2). Catalysed by transaldolase: A359_03870.
Step 10: From the product of step 8: Sedoheptulose 1,7-bisphosphate => Sedoheptulose 7-phosphate. Reaction R01845. No gene is listed for this step.
Step 11: Sedoheptulose 7-phosphate + D-Glyceraldehyde 3-phosphate <=> D-Ribose 5-phosphate + D-Xylulose 5-phosphate (R01641, EC 2.2.1.1). Catalysed by transketolase: A359_03860.
Step 12: D-Ribose 5-phosphate <=> D-Ribulose 5-phosphate (R01056, EC 5.3.1.6). Catalysed by ribose 5-phosphate isomerase A: A359_04290.
Step 13: From the product of step 11: D-Xylulose 5-phosphate => D-Ribulose 5-phosphate. D-Ribulose 5-phosphate <=> D-Xylulose 5-phosphate (R01529, EC 5.1.3.1). Catalysed by ribulose-phosphate 3-epimerase: A359_07700.
Step 14: D-Ribulose 5-phosphate => D-Ribulose 1,5-bisphosphate. Reaction R01523. No gene is listed for this step.

Name of this pathway: Carbon fixation in photosynthetic organisms - Secondary endosymbiont of Ctenarytaina eucalypti
KEGG pathway sect00710
Class: Metabolism > Energy metabolism
